L-methionine biosynthesis via de novo pathway in Aquibium carbonis

Class: Amino-acid biosynthesis. Proteins placed by automatic annotation (unreviewed entries).

Sub-pathway: L-homocysteine from O-succinyl-L-homoserine
Step 1 of 1. Genes: metZ (EJC49_08195, A0A429YZX0)
  O-succinyl-L-homoserine + hydrogen sulfide = L-homocysteine + succinate [RHEA:27826]

Sub-pathway: L-homoserine from L-aspartate
Step 1 of 3: aspartate kinase (EC 2.7.2.4). Genes: EJC49_15045 (A0A3S0A5Y7)
  L-aspartate + ATP = 4-phospho-L-aspartate + ADP [RHEA:23776]
Step 2 of 3: aspartate-semialdehyde dehydrogenase (EC 1.2.1.11). Genes: asd (EJC49_05405, A0A429Z142)
  L-aspartate 4-semialdehyde + phosphate + NADP(+) = 4-phospho-L-aspartate + NADPH + H(+) [RHEA:24284]

Sub-pathway: L-methionine from L-homocysteine (MetH route)
Step 1 of 1: methionine synthase (EC 2.1.1.13). Genes: EJC49_06620 (A0A3R9ZTB4)
  (6S)-5-methyl-5,6,7,8-tetrahydrofolate + L-homocysteine = (6S)-5,6,7,8-tetrahydrofolate + L-methionine [RHEA:11172]

Sub-pathway: O-acetyl-L-homoserine from L-homoserine
Step 1 of 1: homoserine O-acetyltransferase (EC 2.3.1.31). Genes: metXA (EJC49_12105, A0A429YXI9)
  L-homoserine + acetyl-CoA = O-acetyl-L-homoserine + CoA [RHEA:13701]
